Pathway: Starch and sucrose metabolism - Candidatus Mycobacterium methanotrophicum
KEGG pathway mmeh00500
Organism: Candidatus Mycobacterium methanotrophicum (Prokaryotes > Bacteria > Actinomycetota > Mycobacterium)
Genes are placed on KEGG's reference pathway by orthology. The organism may not use every step.
Only part of this genome's gene assignments is listed here.
Class: Metabolism > Carbohydrate metabolism

Trehalose biosynthesis, D-glucose-1P => trehalose (module M00565, partly present)
Step 1: D-Glucose 1-phosphate => ADP-glucose. ATP + D-Glucose 1-phosphate <=> Diphosphate + ADP-glucose (R00948, EC 2.7.7.27). Catalysed by glucose-1-phosphate adenylyltransferase: glgC (M5I08_15500).
Step 2: ADP-glucose => Amylose. Reaction R02421.
Step 3: Amylose <=> Starch (R02110, EC 2.4.1.18). Catalysed by 1,4-alpha-glucan branching enzyme: glgB (M5I08_14445); 1,4-alpha-glucan branching enzyme: M5I08_05200.
Step 4: Starch => Maltodextrin. Starch + n H2O <=> (n+1) Maltodextrin (R11261, EC 3.2.1.68). Catalysed by isoamylase: glgX (M5I08_05220), glgX (M5I08_15985).
Step 5: Maltodextrin <=> 1-alpha-D-[(1->4)-alpha-D-Glucosyl](n-1)-alpha-D-glucopyranoside (R01824, EC 5.4.99.15). Catalysed by (1->4)-alpha-D-glucan 1-alpha-D-glucosylmutase: treY (M5I08_15990).
Step 6: 1-alpha-D-[(1->4)-alpha-D-Glucosyl](n-1)-alpha-D-glucopyranoside => alpha,alpha-Trehalose. 1-alpha-D-[(1->4)-alpha-D-Glucosyl](n-1)-alpha-D-glucopyranoside + H2O <=> alpha,alpha-Trehalose + Maltodextrin (R11256, EC 3.2.1.141). Catalysed by maltooligosyltrehalose trehalohydrolase: treZ (M5I08_15995).

Glycogen degradation, glycogen => glucose-6P (module M00855, partly present)
Step 1: Starch => D-Glucose 1-phosphate. Starch + Orthophosphate <=> Amylose + D-Glucose 1-phosphate (R02111, EC 2.4.1.1). Catalysed by glycogen phosphorylase: glgP (M5I08_14435); 4-alpha-glucanotransferase: malQ (M5I08_17020).
Step 2: D-Glucose 1-phosphate <=> D-Glucose 6-phosphate (R08639, EC 5.4.2.2). Catalysed by phosphoglucomutase: pgm (M5I08_04725).

Further reactions
  alpha,alpha-Trehalose => D-Glucose + beta-D-Glucose 1-phosphate. alpha,alpha-Trehalose + Orthophosphate <=> D-Glucose + beta-D-Glucose 1-phosphate (R02727, EC 2.4.1.64). Catalysed by alpha,alpha-trehalose phosphorylase: M5I08_10290.
  D-Glucose 6-phosphate <=> D-Fructose 6-phosphate (R00771, EC 5.3.1.9). Catalysed by glucose-6-phosphate isomerase: pgi (M5I08_01760), pgi (M5I08_07305).
  UDP-glucose + D-Glucose 6-phosphate => alpha,alpha'-Trehalose 6-phosphate. UDP-glucose + alpha-D-Glucose 6-phosphate <=> UDP + alpha,alpha'-Trehalose 6-phosphate (R02737, EC 2.4.1.15). Catalysed by trehalose 6-phosphate synthase: M5I08_05880.
  alpha,alpha'-Trehalose 6-phosphate => alpha,alpha-Trehalose. alpha,alpha'-Trehalose 6-phosphate + H2O <=> alpha,alpha-Trehalose + Orthophosphate (R02778, EC 3.1.3.12). Catalysed by trehalose 6-phosphate phosphatase: otsB (M5I08_08535).
  D-Glucose 1-phosphate + ADP-glucose => alpha-Maltose 1-phosphate. ADP-glucose + D-Glucose 1-phosphate <=> ADP + alpha-Maltose 1-phosphate (R11530, EC 2.4.1.342). Catalysed by alpha-maltose-1-phosphate synthase: glgA (M5I08_15505).
  Starch <=> Dextrin + Maltose (R02112, EC 3.2.1.1, 3.2.1.133). Catalysed by cyclomaltodextrinase / maltogenic alpha-amylase / neopullulanase: M5I08_16460; maltose alpha-D-glucosyltransferase / alpha-amylase: treS (M5I08_23845).
  Maltose <=> alpha,alpha-Trehalose (R01557, EC 5.4.99.16). Catalysed by maltose alpha-D-glucosyltransferase / alpha-amylase: treS.
  Maltose => D-Glucose + Amylose. Amylose + n D-Glucose <=> n Maltose (R05196, EC 2.4.1.25). Catalysed by 4-alpha-glucanotransferase: malQ.
  Maltose => alpha-Maltose 1-phosphate. ATP + Maltose <=> ADP + alpha-Maltose 1-phosphate (R09945, EC 2.7.1.175). Catalysed by maltokinase: M5I08_23840.
  Cyclomaltodextrin => Maltodextrin. Cyclomaltodextrin + H2O <=> Maltodextrin (R03122, EC 3.2.1.54). Catalysed by cyclomaltodextrinase / maltogenic alpha-amylase / neopullulanase: M5I08_16460.
  Maltodextrin => Maltose. Maltodextrin + H2O <=> Maltose (R11262, EC 3.2.1.1, 3.2.1.133). Catalysed by cyclomaltodextrinase / maltogenic alpha-amylase / neopullulanase: M5I08_16460; maltose alpha-D-glucosyltransferase / alpha-amylase: treS.

Modules complete in this genome
  Glycogen biosynthesis, glucose-1P => glycogen/starch (M00854)
